Glutathione biosynthesis in Rheinheimera riviphila

Class: Sulfur metabolism. Proteins placed by automatic annotation (unreviewed entries).

Sub-pathway: glutathione from L-cysteine and L-glutamate
Step 1 of 2: glutamate--cysteine ligase (EC 6.3.2.2). Genes: gshA (EOE67_10940, A0A437QS93)
  L-cysteine + L-glutamate + ATP = gamma-L-glutamyl-L-cysteine + ADP + phosphate + H(+) [RHEA:13285]
Step 2 of 2: glutathione synthase (EC 6.3.2.3). Genes: gshB (EOE67_11690, A0A437QRU4)
  gamma-L-glutamyl-L-cysteine + glycine + ATP = glutathione + ADP + phosphate + H(+) [RHEA:13557]
